ecModel_batch_improved (Yeast-Species-GEMs, ec_Zygosaccharomyces_rouxii_GEM): Reactions with no subsystem (part 2 of 18)
Organism: Zygosaccharomyces rouxii
3297 reactions and 568 genes.

213. thiazole phosphate synthesis (ribose 5-phosphate)
   H+ + L-cysteine + L-glycine + O-acetyl-L-homoserine + ribose-5-phosphate → 4-methyl-5-(2-phosphonooxyethyl)thiazole + acetate + ammonium + CO2 + gamma-aminobutyrate + 3 H2O + pyruvate  (cytoplasm)

214. thiazole phosphate synthesis (xylulose 5-phosphate)
   D-xylulose 5-phosphate + H+ + L-cysteine + L-glycine + O-acetyl-L-homoserine → 4-methyl-5-(2-phosphonooxyethyl)thiazole + acetate + ammonium + CO2 + gamma-aminobutyrate + 3 H2O + pyruvate  (cytoplasm)

215. Glycine transport (vacuole)
   H+ [cytoplasm] + L-glycine [cytoplasm] → H+ [vacuole] + L-glycine [vacuole]
   Note: NOTES: added after the Biolog update (PR #149); rhea:28899;L-glycine_N Source

216. glycine:oxygen oxidoreductase (deaminating);Aminoacetic acid:oxygen oxidoreductase (deaminating), EC 1.4.3.19, 1.4.3.3
   H2O + L-glycine + oxygen → ammonium + glyoxylate + hydrogen peroxide  (cytoplasm)
   Genes: ZYRO0A12804g or ZYRO0B01892g or ZYRO0G21538g

217. glyoxylate transport
   glyoxylate [cytoplasm] → glyoxylate [extracellular]
   Genes: ZYRO0A01474g

218. glyoxylate transport (reversible)
   glyoxylate [extracellular] → glyoxylate [cytoplasm]
   Genes: ZYRO0A01474g

219. glyoxylate transport
   glyoxylate [cytoplasm] → glyoxylate [peroxisome]

220. glyoxylate transport (reversible)
   glyoxylate [peroxisome] → glyoxylate [cytoplasm]

221. malate/beta-methylmalate synthase, EC 2.3.3.-
   glyoxylate + H2O + propionyl-CoA → CoA + H+ + (2R,3S)-3-methylmalate  (cytoplasm)
   Note: NOTES: metabolites observed in metabolomics data (PR #156)

222. (2R,3S)-3-methylmalate:NAD+ oxidoreductase, EC 1.1.1.-, 1.1.1.85
   NAD + (2R,3S)-3-methylmalate → 2-oxobutanoate + CO2 + NADH  (cytoplasm)
   Note: NOTES: metabolites observed in metabolomics data (PR #156)

223. Glycolate:NAD+ oxidoreductase (reversible), EC 1.1.1.26
   glyoxylate + H+ + NADH → NAD + glycolate  (cytoplasm)
   Genes: C5DYZ1_ZYGRC
   Note: NOTES: added after new annotation (PR #142)

224. Glycolate:NAD+ oxidoreductase, EC 1.1.1.26
   NAD + glycolate → glyoxylate + H+ + NADH  (cytoplasm)
   Genes: C5DYZ1_ZYGRC
   Note: NOTES: added after new annotation (PR #142)

225. 3-oxalomalate glyoxylate-lyase (oxaloacetate-forming) (reversible), EC 4.1.3.13
   glyoxylate + oxaloacetate → 3-oxalomalate(3-)  (cytoplasm)
   Note: NOTES: added after the Biolog update (PR #149); rhea:22032;3-oxalomalate(3-)_C Source

226. 3-oxalomalate glyoxylate-lyase (oxaloacetate-forming), EC 4.1.3.13
   3-oxalomalate(3-) → glyoxylate + oxaloacetate  (cytoplasm)
   Note: NOTES: added after the Biolog update (PR #149); rhea:22032;3-oxalomalate(3-)_C Source

227. seed:rxn00681 (reversible)
   glyoxylate + 3 H+ + propionyl-CoA → 2-hydroxyglutarate  (cytoplasm)
   Note: NOTES: metabolites observed in metabolomics data (PR #156)

228. phosphoglycerate dehydrogenase, EC 1.1.1.95
   NAD + 2-hydroxyglutarate → 2-oxoglutarate + H+ + NADH  (cytoplasm)
   Note: NOTES: metabolites observed in metabolomics data (PR #156)

229. beta-alanine:2-oxoglutarate aminotransferase, EC 2.6.1.19, 2.6.1.55
   2-oxoglutarate + beta-alanine → L-glutamate + 3-oxopropanoate  (cytoplasm)
   Note: NOTES: metabolites observed in metabolomics data (PR #156)

230. beta-alanine:2-oxoglutarate aminotransferase (reversible), EC 2.6.1.19, 2.6.1.55
   L-glutamate + 3-oxopropanoate → 2-oxoglutarate + beta-alanine  (cytoplasm)
   Note: NOTES: metabolites observed in metabolomics data (PR #156)

231. 2-oxoglutarate transport (reversible)
   2-oxoglutarate [cytoplasm] → 2-oxoglutarate [extracellular]

232. 2-oxoglutarate transport
   2-oxoglutarate [extracellular] → 2-oxoglutarate [cytoplasm]

233. Deaminated glutathione amidase (dGSH amidase) (EC 3.5.1.-) (Nitrilase homolog 1) (reversible)
   2-oxoglutarate + L-cysteinylglycine → H2O + N-(4-oxoglutarate)-L-cysteinylglycine  (cytoplasm)
   Genes: C5DV28_ZYGRC
   Note: NOTES: added after new annotation (PR #142)

234. Deaminated glutathione amidase (dGSH amidase) (EC 3.5.1.-) (Nitrilase homolog 1)
   H2O + N-(4-oxoglutarate)-L-cysteinylglycine → 2-oxoglutarate + L-cysteinylglycine  (cytoplasm)
   Genes: C5DV28_ZYGRC
   Note: NOTES: added after new annotation (PR #142)

235. Monoamide of a dicarboxylic acid amidohydrolase (reversible), EC 3.5.1.3
   2-oxoglutarate + ammonium → H2O + 2-Oxoglutaramate  (cytoplasm)
   Genes: C5DNY9_ZYGRC or C5DPV2_ZYGRC
   Note: NOTES: added after new annotation (PR #142)

236. Monoamide of a dicarboxylic acid amidohydrolase, EC 3.5.1.3
   H2O + 2-Oxoglutaramate → 2-oxoglutarate + ammonium  (cytoplasm)
   Genes: C5DNY9_ZYGRC or C5DPV2_ZYGRC
   Note: NOTES: added after new annotation (PR #142)

237. 2-aminobutanoate:2-oxoglutarate aminotransferase (reversible), EC 2.6.1.42
   2-oxoglutarate + 2-aminobutanoate → 2-oxobutanoate + L-glutamate  (cytoplasm)
   Note: NOTES: added after the Biolog update (PR #149); bigg:RE2034C;2-aminobutanoate_N Source

238. 2-keto-4-methylthiobutyrate transamination (arm)
   4-methylthio-2-oxobutanoate + L-glutamate → pmet_r_0026  (cytoplasm)
   Genes: C5E1Q1_ZYGRC or C5DT73_ZYGRC or C5DZL2_ZYGRC

239. 2-keto-4-methylthiobutyrate transamination (No1)
   pmet_r_0026 + 2.584e-07 prot_C5E1Q1 → 2-oxoglutarate + L-methionine  (cytoplasm)
   Genes: C5E1Q1_ZYGRC

240. phosphoglycerate dehydrogenase (reversible), EC 1.1.1.95
   2-oxoglutarate + H+ + NADH → NAD + 2-hydroxyglutarate  (cytoplasm)
   Note: NOTES: metabolites observed in metabolomics data (PR #156)

241. seed:rxn00681
   2-hydroxyglutarate → glyoxylate + 3 H+ + propionyl-CoA  (cytoplasm)
   Note: NOTES: metabolites observed in metabolomics data (PR #156)

242. propionyl-CoA transport
   ATP [cytoplasm] + H2O [cytoplasm] + propionyl-CoA [cytoplasm] → ADP [mitochondrion] + H+ [mitochondrion] + phosphate [mitochondrion] + propionyl-CoA [mitochondrion]
   Note: NOTES: added after Gapfilling (PR #185); MNXR106312

243. 2-Hydroxyglutarate:(acceptor) 2-oxidoreductase, EC 1.1.99.2
   FAD + H+ + 2-hydroxyglutarate → 2-oxoglutarate + FADH2  (cytoplasm)
   Genes: ZYRO0A07084g

244. 2-Hydroxyglutarate:(acceptor) 2-oxidoreductase (reversible), EC 1.1.99.2
   2-oxoglutarate + FADH2 → FAD + H+ + 2-hydroxyglutarate  (cytoplasm)
   Genes: ZYRO0A07084g

245. 2-keto-4-methylthiobutyrate transamination (No2)
   pmet_r_0026 + 2.584e-07 prot_C5DT73 → 2-oxoglutarate + L-methionine  (cytoplasm)
   Genes: C5DT73_ZYGRC

246. 2-keto-4-methylthiobutyrate transamination (No3)
   pmet_r_0026 + 2.584e-07 prot_C5DZL2 → 2-oxoglutarate + L-methionine  (cytoplasm)
   Genes: C5DZL2_ZYGRC

247. L-cysteinylglycine dipeptidase, EC 3.4.13.-
   H2O + L-cysteinylglycine → L-cysteine + L-glycine  (cytoplasm)
   Genes: C5E4W4_ZYGRC
   Note: NOTES: added after new annotation (PR #142)

248. L-cystine transport (reversible)
   H+ [cytoplasm] + L-cysteine [cytoplasm] → H+ [extracellular] + L-cysteine [extracellular]
   Genes: C5DZ15_ZYGRC or Zygosaccharomyces_rouxii@Seq_2389 or ZYRO0G12342g or ZYRO0D17952g or C5DV44_ZYGRC

249. L-cystine transport
   H+ [extracellular] + L-cysteine [extracellular] → H+ [cytoplasm] + L-cysteine [cytoplasm]
   Genes: C5DZ15_ZYGRC or Zygosaccharomyces_rouxii@Seq_2389 or ZYRO0G12342g or ZYRO0D17952g or C5DV44_ZYGRC

250. L-cysteinylglycine dipeptidase (reversible), EC 3.4.13.-
   L-cysteine + L-glycine → H2O + L-cysteinylglycine  (cytoplasm)
   Genes: C5E4W4_ZYGRC
   Note: NOTES: added after new annotation (PR #142)

251. L-cysteinylglycine transport
   H+ [cytoplasm] + L-cysteinylglycine [cytoplasm] → H+ [mitochondrion] + L-cysteinylglycine [mitochondrion]
   Note: NOTES: added after Gapfilling (PR #185); MNXR97002

252. Deaminated glutathione amidase (dGSH amidase) (EC 3.5.1.-) (Nitrilase homolog 1) (reversible)
   2-oxoglutarate + L-cysteinylglycine → H2O + N-(4-oxoglutarate)-L-cysteinylglycine  (mitochondrion)
   Genes: C5DV28_ZYGRC
   Note: NOTES: added after new annotation (PR #142)

253. Deaminated glutathione amidase (dGSH amidase) (EC 3.5.1.-) (Nitrilase homolog 1)
   H2O + N-(4-oxoglutarate)-L-cysteinylglycine → 2-oxoglutarate + L-cysteinylglycine  (mitochondrion)
   Genes: C5DV28_ZYGRC
   Note: NOTES: added after new annotation (PR #142)

254. L-cysteinylglycine transport (reversible)
   H+ [mitochondrion] + L-cysteinylglycine [mitochondrion] → H+ [cytoplasm] + L-cysteinylglycine [cytoplasm]
   Note: NOTES: added after Gapfilling (PR #185); MNXR97002

255. Amino-Acid N-Acetyltransferase (reversible)
   acetyl-CoA + L-cysteine → CoA + H+ + N-acetyl-L-cysteine  (cytoplasm)
   Note: NOTES: added after the Biolog update (PR #149); bigg:RE2223M;N-acetyl-L-cysteine_S Source

256. Amino-Acid N-Acetyltransferase
   CoA + H+ + N-acetyl-L-cysteine → acetyl-CoA + L-cysteine  (cytoplasm)
   Note: NOTES: added after the Biolog update (PR #149); bigg:RE2223M;N-acetyl-L-cysteine_S Source

257. serine O-acetyltransferase
   acetyl-CoA + L-serine → CoA + O-acetyl-L-serine  (cytoplasm)
   Genes: (C5DR30_ZYGRC and C5E038_ZYGRC and C5DT92_ZYGRC) or (C5DR30_ZYGRC and C5E038_ZYGRC)

258. acetyl-CoA transport
   acetyl-CoA [cytoplasm] → acetyl-CoA [nucleus]

259. acetyl-CoA transport (reversible)
   acetyl-CoA [nucleus] → acetyl-CoA [cytoplasm]

260. diamine transaminase
   acetyl-CoA + spermine → CoA + H+ + N(1)-acetylspermine  (cytoplasm)
   Genes: C5DZS2_ZYGRC

261. spermidine acetyltransferase
   acetyl-CoA + spermidine → CoA + H+ + N(1)-acetylspermidine  (cytoplasm)

262. Acetylcysteine transport via proton symport (reversible)
   H+ [cytoplasm] + N-acetyl-L-cysteine [cytoplasm] → H+ [extracellular] + N-acetyl-L-cysteine [extracellular]
   Note: NOTES: added after the Biolog update (PR #149); seed:rxn12528;N-acetyl-L-cysteine_S Source

263. Acetylcysteine transport via proton symport
   H+ [extracellular] + N-acetyl-L-cysteine [extracellular] → H+ [cytoplasm] + N-acetyl-L-cysteine [cytoplasm]
   Note: NOTES: added after the Biolog update (PR #149); seed:rxn12528;N-acetyl-L-cysteine_S Source

264. MNXR97026, EC 3.6.3.21
   ATP [cytoplasm] + H2O [cytoplasm] + L-cysteine [extracellular] → ADP [cytoplasm] + H+ [cytoplasm] + L-cysteine [cytoplasm] + phosphate [cytoplasm]
   Genes: C5DZ84_ZYGRC

265. glycine transport (reversible)
   H+ [cytoplasm] + L-glycine [cytoplasm] → H+ [extracellular] + L-glycine [extracellular]
   Genes: ZYRO0D17908g or C5DZ15_ZYGRC or Zygosaccharomyces_rouxii@Seq_2389 or ZYRO0G12342g or ZYRO0D17952g or C5DV44_ZYGRC or C5DUP3_ZYGRC

266. glycine transport
   H+ [extracellular] + L-glycine [extracellular] → H+ [cytoplasm] + L-glycine [cytoplasm]
   Genes: ZYRO0D17908g or C5DZ15_ZYGRC or Zygosaccharomyces_rouxii@Seq_2389 or ZYRO0G12342g or ZYRO0D17952g or C5DV44_ZYGRC or C5DUP3_ZYGRC

267. Cys-Gly metallodipeptidase DUG1 (EC 3.4.13.-) (Deficient in utilization of glutathione protein 1) (GSH degradosomal complex subunit DUG1) (reversible)
   L-glycine + S-Substituted L-cysteine → H2O + R-S-Cysteinylglycine  (cytoplasm)
   Genes: C5E4W4_ZYGRC
   Note: NOTES: added after new annotation (PR #142)

268. Cys-Gly metallodipeptidase DUG1 (EC 3.4.13.-) (Deficient in utilization of glutathione protein 1) (GSH degradosomal complex subunit DUG1)
   H2O + R-S-Cysteinylglycine → L-glycine + S-Substituted L-cysteine  (cytoplasm)
   Genes: C5E4W4_ZYGRC
   Note: NOTES: added after new annotation (PR #142)

269. Thiamine thiazole synthase (Thiazole biosynthetic enzyme) (No1)
   L-glycine + NAD + Sulfur donor + 9.5785e-05 prot_C5E0D1 → 3 H2O + nicotinamide + ADP-5-ethyl-4-methylthiazole-2-carboxylate  (cytoplasm)
   Genes: THI4

270. nicotinamide diffusion
   nicotinamide [cytoplasm] → nicotinamide [nucleus]

271. nicotinamide diffusion (reversible)
   nicotinamide [nucleus] → nicotinamide [cytoplasm]

272. nicotinamide N-methyltransferase (No1)
   nicotinamide + S-adenosyl-L-methionine + 3.9683e-05 prot_C5DWG0 → 1-methylnicotinamide + S-adenosyl-L-homocysteine  (cytoplasm)
   Genes: C5DWG0_ZYGRC

273. S-adenosyl-L-homocysteine transport
   S-adenosyl-L-homocysteine [cytoplasm] → S-adenosyl-L-homocysteine [mitochondrion]

274. S-adenosyl-L-homocysteine transport (reversible)
   S-adenosyl-L-homocysteine [mitochondrion] → S-adenosyl-L-homocysteine [cytoplasm]

275. S-adenosyl-L-homocysteine transport, cytoplasm-ER membrane
   S-adenosyl-L-homocysteine [cytoplasm] → S-adenosyl-L-homocysteine [endoplasmic reticulum membrane]

276. S-adenosyl-L-homocysteine transport, cytoplasm-ER membrane (reversible)
   S-adenosyl-L-homocysteine [endoplasmic reticulum membrane] → S-adenosyl-L-homocysteine [cytoplasm]

277. Cytochrome c lysine N-methyltransferase 1 (EC 2.1.1.59) (reversible)
   H+ + S-adenosyl-L-homocysteine + [cytochrome c]-N6-methyl-L-lysine → S-adenosyl-L-methionine + [cytochrome c]-L-lysine  (cytoplasm)
   Genes: C5DY24_ZYGRC
   Note: NOTES: added after new annotation (PR #142)

278. 3-isopropylmalate 3-methyltransferase, EC 2.1.1.145
   (2R,3S)-3-isopropylmalate + S-adenosyl-L-methionine → 3-hydroxy-2-isopropyl-4-methoxy-4-oxobutanoate + S-adenosyl-L-homocysteine  (cytoplasm)
   Genes: ZYRO0B11946g or ZYRO0E10032g

279. S-Adenosyl-L-methionine:protein-C-terminal-S-farnesyl-L-cysteine O-methyltransferase (reversible), EC 2.1.1.100
   S-adenosyl-L-homocysteine + Protein C-terminal S-farnesyl-L-cysteine methyl ester → S-adenosyl-L-methionine + Protein C-terminal S-farnesyl-L-cysteine  (cytoplasm)
   Genes: C5DW59_ZYGRC
   Note: NOTES: added after new annotation (PR #142)

280. diphthine synthase, EC 2.1.1.314
   2-(3-amino-3-carboxypropyl)-L-histidine + S-adenosyl-L-methionine → 2-[3-carboxy-3-(methylammonio)propyl]-L-histidine + H+ + S-adenosyl-L-homocysteine  (cytoplasm)
   Genes: C5E4E4_ZYGRC

281. S-adenosyl-L-methionine:carnosine N-methyltransferase (reversible), EC 2.1.1.22
   H+ + S-adenosyl-L-homocysteine + anserine → S-adenosyl-L-methionine + carnosine  (cytoplasm)
   Genes: ZYRO0C15532g
   Note: NOTES: added after new annotation (PR #142)

282. hnRNP arginine N-methyltransferase, EC 2.1.1.-
   L-histidine + S-adenosyl-L-methionine → H+ + N(pros)-methyl-L-histidine + S-adenosyl-L-homocysteine  (cytoplasm)
   Genes: C5DPJ2_ZYGRC

283. trans-aconitate 3-methyltransferase, EC 2.1.1.145
   S-adenosyl-L-methionine + trans-aconitate → (2E)-3-(methoxycarbonyl)pent-2-enedioic acid + S-adenosyl-L-homocysteine  (cytoplasm)
   Genes: ZYRO0B11946g or ZYRO0E10032g

284. S-adenosyl-L-methionine transport
   S-adenosyl-L-methionine [cytoplasm] → S-adenosyl-L-methionine [mitochondrion]
   Genes: C5E4C6_ZYGRC

285. S-adenosyl-L-methionine transport (reversible)
   S-adenosyl-L-methionine [mitochondrion] → S-adenosyl-L-methionine [cytoplasm]
   Genes: C5E4C6_ZYGRC

286. cholestenol delta-isomerase, lumped reaction
   oxygen + S-adenosyl-L-methionine + zymosterol → ergosta-5,7,22,24(28)-tetraen-3beta-ol + H+ + 2 H2O + S-adenosyl-L-homocysteine  (cytoplasm)

287. ergosta-5,6,22,24,(28)-tetraen-3beta-ol transport
   ergosta-5,7,22,24(28)-tetraen-3beta-ol [cytoplasm] → ergosta-5,7,22,24(28)-tetraen-3beta-ol [endoplasmic reticulum]

288. ergosta-5,6,22,24,(28)-tetraen-3beta-ol transport (reversible)
   ergosta-5,7,22,24(28)-tetraen-3beta-ol [endoplasmic reticulum] → ergosta-5,7,22,24(28)-tetraen-3beta-ol [cytoplasm]

289. ergosta-5,7,22,24(28)-tetraen-3beta-ol transport (reversible)
   ergosta-5,7,22,24(28)-tetraen-3beta-ol [cytoplasm] → ergosta-5,7,22,24(28)-tetraen-3beta-ol [extracellular]

290. ergosta-5,7,22,24(28)-tetraen-3beta-ol transport
   ergosta-5,7,22,24(28)-tetraen-3beta-ol [extracellular] → ergosta-5,7,22,24(28)-tetraen-3beta-ol [cytoplasm]

291. S-adenosyl-L-methionine transport, cytoplasm-ER membrane
   S-adenosyl-L-methionine [cytoplasm] → S-adenosyl-L-methionine [endoplasmic reticulum membrane]

292. S-adenosyl-L-methionine transport, cytoplasm-ER membrane (reversible)
   S-adenosyl-L-methionine [endoplasmic reticulum membrane] → S-adenosyl-L-methionine [cytoplasm]

293. Cytochrome c lysine N-methyltransferase 1 (EC 2.1.1.59)
   S-adenosyl-L-methionine + [cytochrome c]-L-lysine → H+ + S-adenosyl-L-homocysteine + [cytochrome c]-N6-methyl-L-lysine  (cytoplasm)
   Genes: C5DY24_ZYGRC
   Note: NOTES: added after new annotation (PR #142)

294. S-Adenosyl-L-methionine:protein-C-terminal-S-farnesyl-L-cysteine O-methyltransferase, EC 2.1.1.100
   S-adenosyl-L-methionine + Protein C-terminal S-farnesyl-L-cysteine → S-adenosyl-L-homocysteine + Protein C-terminal S-farnesyl-L-cysteine methyl ester  (cytoplasm)
   Genes: C5DW59_ZYGRC
   Note: NOTES: added after new annotation (PR #142)

295. S-adenosyl-L-methionine:carnosine N-methyltransferase, EC 2.1.1.22
   S-adenosyl-L-methionine + carnosine → H+ + S-adenosyl-L-homocysteine + anserine  (cytoplasm)
   Genes: ZYRO0C15532g
   Note: NOTES: added after new annotation (PR #142)

296. S-adenosyl-L-methionine transport
   S-adenosyl-L-methionine [cytoplasm] → S-adenosyl-L-methionine [nucleus]
   Note: NOTES: added after Gapfilling (PR #185); MNXR95809

297. S-adenosyl-L-methionine transport (reversible)
   S-adenosyl-L-methionine [nucleus] → S-adenosyl-L-methionine [cytoplasm]
   Note: NOTES: added after Gapfilling (PR #185); MNXR95809

298. S-Adenosyl-L-methionine:histone-L-lysine N6-methyltransferase (arm)
   S-adenosyl-L-methionine + L-lysine-[histone] → pmet_r_4193  (nucleus)
   Genes: C5DZQ8_ZYGRC or C5DWA5_ZYGRC or C5E179_ZYGRC

299. S-Adenosyl-L-methionine:histone-L-lysine N6-methyltransferase (No1)
   pmet_r_4193 [nucleus] + 0.0073099 prot_C5DZQ8 [cytoplasm] → H+ [nucleus] + S-adenosyl-L-homocysteine [nucleus] + N6-methyl-L-lysine-[histone] [nucleus]
   Genes: C5DZQ8_ZYGRC

300. S-Adenosyl-L-methionine:histone-L-lysine N6-methyltransferase (reversible) (arm)
   H+ + S-adenosyl-L-homocysteine + N6-methyl-L-lysine-[histone] → pmet_r_4193_REV  (nucleus)
   Genes: C5DZQ8_ZYGRC or C5DWA5_ZYGRC or C5E179_ZYGRC

301. S-Adenosyl-L-methionine:histone-L-lysine N6-methyltransferase (reversible) (No1)
   0.0073099 prot_C5DZQ8 [cytoplasm] + pmet_r_4193_REV [nucleus] → S-adenosyl-L-methionine [nucleus] + L-lysine-[histone] [nucleus]
   Genes: C5DZQ8_ZYGRC

302. S-Adenosyl-L-methionine:histone-L-lysine N6-methyltransferase (reversible) (No2)
   0.0073099 prot_C5DWA5 [cytoplasm] + pmet_r_4193_REV [nucleus] → S-adenosyl-L-methionine [nucleus] + L-lysine-[histone] [nucleus]
   Genes: C5DWA5_ZYGRC

303. S-Adenosyl-L-methionine:histone-L-lysine N6-methyltransferase (reversible) (No3)
   0.0073099 prot_C5E179 [cytoplasm] + pmet_r_4193_REV [nucleus] → S-adenosyl-L-methionine [nucleus] + L-lysine-[histone] [nucleus]
   Genes: C5E179_ZYGRC

304. S-Adenosyl-L-methionine:histone-L-lysine N6-methyltransferase (No2)
   pmet_r_4193 [nucleus] + 0.0073099 prot_C5DWA5 [cytoplasm] → H+ [nucleus] + S-adenosyl-L-homocysteine [nucleus] + N6-methyl-L-lysine-[histone] [nucleus]
   Genes: C5DWA5_ZYGRC

305. S-Adenosyl-L-methionine:histone-L-lysine N6-methyltransferase (No3)
   pmet_r_4193 [nucleus] + 0.0073099 prot_C5E179 [cytoplasm] → H+ [nucleus] + S-adenosyl-L-homocysteine [nucleus] + N6-methyl-L-lysine-[histone] [nucleus]
   Genes: C5E179_ZYGRC

306. protein N6-(octanoyl)lysine:sulfur sulfurtransferase (No1)
   2 S-adenosyl-L-methionine [mitochondrion] + Protein N6-(octanoyl)lysine [mitochondrion] + 2 Sulfur donor [mitochondrion] + 5.2312e-08 prot_C5DY71 [cytoplasm] → 2 L-methionine [mitochondrion] + Protein N6-(lipoyl)lysine [mitochondrion] + 2 5'-Deoxyadenosine [mitochondrion]
   Genes: LIPA_ZYGRC

307. methionine transport
   L-methionine [mitochondrion] → L-methionine [cytoplasm]
   Genes: C5DZ15_ZYGRC or Zygosaccharomyces_rouxii@Seq_2389 or ZYRO0G12342g or ZYRO0D17952g or C5DV44_ZYGRC

308. protein N6-(octanoyl)lysine:sulfur sulfurtransferase (reversible) (No1)
   2 L-methionine [mitochondrion] + Protein N6-(lipoyl)lysine [mitochondrion] + 2 5'-Deoxyadenosine [mitochondrion] + 5.2312e-08 prot_C5DY71 [cytoplasm] → 2 S-adenosyl-L-methionine [mitochondrion] + Protein N6-(octanoyl)lysine [mitochondrion] + 2 Sulfur donor [mitochondrion]
   Genes: LIPA_ZYGRC

309. octanoyl-[acp]:sulfur sulfurtransferase (No1)
   octanoyl-ACP [mitochondrion] + 2 S-adenosyl-L-methionine [mitochondrion] + 2 Sulfur donor [mitochondrion] + 5.2312e-08 prot_C5DY71 [cytoplasm] → 2 L-methionine [mitochondrion] + Lipoyl-[acp] [mitochondrion] + 2 5'-Deoxyadenosine [mitochondrion]
   Genes: LIPA_ZYGRC

310. octanoyl-[acp]:sulfur sulfurtransferase (reversible) (No1)
   2 L-methionine [mitochondrion] + Lipoyl-[acp] [mitochondrion] + 2 5'-Deoxyadenosine [mitochondrion] + 5.2312e-08 prot_C5DY71 [cytoplasm] → octanoyl-ACP [mitochondrion] + 2 S-adenosyl-L-methionine [mitochondrion] + 2 Sulfur donor [mitochondrion]
   Genes: LIPA_ZYGRC

311. octanoyl-[acp]:protein N6-octanoyltransferase (No1)
   octanoyl-ACP [mitochondrion] + Apoprotein [mitochondrion] + 2.0129e-05 prot_C5DT09 [cytoplasm] → ACP1 [mitochondrion] + Protein N6-(octanoyl)lysine [mitochondrion]
   Genes: C5DT09_ZYGRC

312. octanoyl-[acp]:protein N6-octanoyltransferase (reversible) (No1)
   ACP1 [mitochondrion] + Protein N6-(octanoyl)lysine [mitochondrion] + 2.0129e-05 prot_C5DT09 [cytoplasm] → octanoyl-ACP [mitochondrion] + Apoprotein [mitochondrion]
   Genes: C5DT09_ZYGRC

313. lipoyl-[acp]:protein N6-lipoyltransferase (No1)
   Apoprotein [mitochondrion] + Lipoyl-[acp] [mitochondrion] + 2.0129e-05 prot_C5DT09 [cytoplasm] → ACP1 [mitochondrion] + Protein N6-(lipoyl)lysine [mitochondrion]
   Genes: C5DT09_ZYGRC

314. lipoyl-[acp]:protein N6-lipoyltransferase (reversible) (No1)
   ACP1 [mitochondrion] + Protein N6-(lipoyl)lysine [mitochondrion] + 2.0129e-05 prot_C5DT09 [cytoplasm] → Apoprotein [mitochondrion] + Lipoyl-[acp] [mitochondrion]
   Genes: C5DT09_ZYGRC

315. Thiamine thiazole synthase (Thiazole biosynthetic enzyme) (reversible) (No1)
   3 H2O + nicotinamide + ADP-5-ethyl-4-methylthiazole-2-carboxylate + 0.013889 prot_C5E0D1 → L-glycine + NAD + Sulfur donor  (cytoplasm)
   Genes: THI4

316. 3-oxopropanoate carboxy-lyase, EC 4.1.1.-, 4.2.1.155
   H+ + 3-oxopropanoate → acetaldehyde + CO2  (cytoplasm)
   Note: NOTES: metabolites observed in metabolomics data (PR #156)

317. oxaloacetate transport (No1)
   H+ [cytoplasm] + oxaloacetate [cytoplasm] + 8.4175e-05 prot_C5DZA1 [cytoplasm] → H+ [mitochondrion] + oxaloacetate [mitochondrion]
   Genes: C5DZA1_ZYGRC

318. 3-Oxalomalate transport via proton symport (reversible)
   H+ [cytoplasm] + 3-oxalomalate(3-) [cytoplasm] → H+ [extracellular] + 3-oxalomalate(3-) [extracellular]
   Note: NOTES: added after the Biolog update (PR #149); seed:rxn12545;3-oxalomalate(3-)_C Source

319. 3-Oxalomalate transport via proton symport
   H+ [extracellular] + 3-oxalomalate(3-) [extracellular] → H+ [cytoplasm] + 3-oxalomalate(3-) [cytoplasm]
   Note: NOTES: added after the Biolog update (PR #149); seed:rxn12545;3-oxalomalate(3-)_C Source

320. L-alanylglycine transport via proton antiport (reversible)
   H+ [vacuole] + Ala-Gly [vacuole] → H+ [cytoplasm] + Ala-Gly [cytoplasm]
   Note: NOTES: added after the Biolog update (PR #149); seed:rxn12625;Ala-Gly_N Source

321. L-alanylglycine transport via proton antiport
   H+ [cytoplasm] + Ala-Gly [cytoplasm] → H+ [vacuole] + Ala-Gly [vacuole]
   Note: NOTES: added after the Biolog update (PR #149); seed:rxn12625;Ala-Gly_N Source

322. L-alanylglycine transport via proton antiport (reversible)
   H+ [cytoplasm] + Ala-Gly [cytoplasm] → H+ [extracellular] + Ala-Gly [extracellular]
   Genes: C5DS30_ZYGRC or C5DZR9_ZYGRC
   Note: NOTES: added after the Biolog update (PR #149); seed:rxn12625;Ala-Gly_N Source

323. L-alanylglycine transport via proton antiport
   H+ [extracellular] + Ala-Gly [extracellular] → H+ [cytoplasm] + Ala-Gly [cytoplasm]
   Genes: C5DS30_ZYGRC or C5DZR9_ZYGRC
   Note: NOTES: added after the Biolog update (PR #149); seed:rxn12625;Ala-Gly_N Source

324. citrate hydroxymutase (arm)
   citrate → pmet_r_4262  (mitochondrion)
   Genes: C5DUM4_ZYGRC or C5E1M3_ZYGRC

325. citrate hydroxymutase (No1)
   1.382e-10 prot_C5DUM4 [cytoplasm] + pmet_r_4262 [mitochondrion] → isocitrate [mitochondrion]
   Genes: C5DUM4_ZYGRC

326. citrate hydroxymutase (reversible) (arm)
   isocitrate → pmet_r_4262_REV  (mitochondrion)
   Genes: C5DUM4_ZYGRC or C5E1M3_ZYGRC

327. citrate hydroxymutase (reversible) (No1)
   1.382e-10 prot_C5DUM4 [cytoplasm] + pmet_r_4262_REV [mitochondrion] → citrate [mitochondrion]
   Genes: C5DUM4_ZYGRC

328. citrate hydroxymutase (reversible) (No2)
   1.382e-10 prot_C5E1M3 [cytoplasm] + pmet_r_4262_REV [mitochondrion] → citrate [mitochondrion]
   Genes: C5E1M3_ZYGRC

329. citrate hydroxymutase (No2)
   1.382e-10 prot_C5E1M3 [cytoplasm] + pmet_r_4262 [mitochondrion] → isocitrate [mitochondrion]
   Genes: C5E1M3_ZYGRC

330. citrate transport (reversible)
   citrate [cytoplasm] → citrate [extracellular]

331. citrate transport
   citrate [extracellular] → citrate [cytoplasm]

332. Phosphoenolpyruvate transport in via proton symport (reversible)
   H+ [cytoplasm] + phosphoenolpyruvate [cytoplasm] → H+ [extracellular] + phosphoenolpyruvate [extracellular]
   Note: NOTES: added after the Biolog update (PR #149); seed:rxn05630;phosphoenolpyruvate_P Source

333. Phosphoenolpyruvate transport in via proton symport
   H+ [extracellular] + phosphoenolpyruvate [extracellular] → H+ [cytoplasm] + phosphoenolpyruvate [cytoplasm]
   Note: NOTES: added after the Biolog update (PR #149); seed:rxn05630;phosphoenolpyruvate_P Source

334. ATP:D-ribulose 5-phosphotransferase, EC 2.7.1.16, 2.7.1.47
   ADP + D-ribulose 5-phosphate + H+ → ATP + D-ribulose  (cytoplasm)
   Genes: ZYRO0C01782g
   Note: NOTES: added after Gapfilling;

335. D-arabinitol:D+ 2-oxidoreductase (D-ribulose-forming) (reversible), EC 1.1.1.250
   H+ + NADH + D-ribulose → NAD + D-arabinitol  (cytoplasm)
   Genes: ZYRO0E03586g

336. D-arabinitol:NAT 4-oxidoreductase, EC 1.1.1.11
   NAD + D-arabinitol → D-xylulose + H+ + NADH  (cytoplasm)
   Note: NOTES: added after the Biolog update (PR #149); rhea:17921;D-arabinose_C Source

337. D-arabinitol:D+ 2-oxidoreductase (D-ribulose-forming), EC 1.1.1.250
   NAD + D-arabinitol → H+ + NADH + D-ribulose  (cytoplasm)
   Genes: ZYRO0E03586g

338. ATP:D-ribulose 5-phosphotransferase (reversible), EC 2.7.1.16, 2.7.1.47
   ATP + D-ribulose → ADP + D-ribulose 5-phosphate + H+  (cytoplasm)
   Genes: ZYRO0C01782g
   Note: NOTES: added after Gapfilling;

339. glutaminase
   H2O + L-glutamine → ammonium + L-glutamate  (cytoplasm)
   Genes: C5DZB8_ZYGRC

340. L-glutamine transport
   H+ [vacuole] + L-glutamine [cytoplasm] → H+ [cytoplasm] + L-glutamine [vacuole]
   Genes: C5DRP1_ZYGRC

341. L-glutamine transport
   L-glutamine [cytoplasm] → L-glutamine [nucleus]

342. L-glutamine transport (reversible)
   L-glutamine [nucleus] → L-glutamine [cytoplasm]

343. L-glutamine transport
   L-glutamine [cytoplasm] → L-glutamine [mitochondrion]
   Note: NOTES: added after Gapfilling (PR #185); MNXR100259

344. L-glutamine transport (reversible)
   L-glutamine [mitochondrion] → L-glutamine [cytoplasm]
   Note: NOTES: added after Gapfilling (PR #185); MNXR100259

345. L-glutamine transport (reversible)
   H+ [cytoplasm] + L-glutamine [cytoplasm] → H+ [extracellular] + L-glutamine [extracellular]
   Genes: ZYRO0D17908g or C5DZ15_ZYGRC or Zygosaccharomyces_rouxii@Seq_2389 or ZYRO0G12342g or ZYRO0D17952g or C5DV44_ZYGRC

346. L-glutamine transport
   H+ [extracellular] + L-glutamine [extracellular] → H+ [cytoplasm] + L-glutamine [cytoplasm]
   Genes: ZYRO0D17908g or C5DZ15_ZYGRC or Zygosaccharomyces_rouxii@Seq_2389 or ZYRO0G12342g or ZYRO0D17952g or C5DV44_ZYGRC

347. Glutamyl-tRNA(Gln) amidotransferase subunit B, mitochondrial (Glu-AdT subunit B) (EC 6.3.5.-) (Cytochrome c oxidase assembly factor PET112) (No1)
   ATP [mitochondrion] + H2O [mitochondrion] + L-glutamyl-tRNA(Gln) [mitochondrion] + L-glutamine [mitochondrion] + 4.3403e-05 prot_C5DQW8 [cytoplasm] → ADP [mitochondrion] + 2 H+ [mitochondrion] + L-glutamate [mitochondrion] + phosphate [mitochondrion] + Gln-tRNA(Gln) [mitochondrion]
   Genes: GATB_ZYGRC

348. L-cysteine:sulfur-acceptor sulfurtransferase (reversible), EC 2.8.1.7
   L-alanine + (sulfur carrier)-SH → (sulfur carrier)-H + L-cysteine  (mitochondrion)
   Genes: C5E4C5_ZYGRC
   Note: NOTES: added after new annotation (PR #142)

349. fumarate reductase (No1)
   FADH2 [mitochondrion] + fumarate [mitochondrion] + 4.2215e-07 prot_C5DXJ2 [cytoplasm] → FAD [mitochondrion] + succinate [mitochondrion]
   Genes: C5DXJ2_ZYGRC

350. succinate:NAD+ oxidoreductase (No1)
   fumarate [mitochondrion] + H+ [mitochondrion] + NADH [mitochondrion] + 4.2215e-07 prot_C5DXJ2 [cytoplasm] → NAD [mitochondrion] + succinate [mitochondrion]
   Genes: C5DXJ2_ZYGRC

351. 2-aminobutyrate transport (reversible)
   H+ [cytoplasm] + 2-aminobutanoate [cytoplasm] → H+ [extracellular] + 2-aminobutanoate [extracellular]
   Note: NOTES: added after the Biolog update (PR #149); 2-aminobutanoate_N Source

352. 2-aminobutyrate transport
   H+ [extracellular] + 2-aminobutanoate [extracellular] → H+ [cytoplasm] + 2-aminobutanoate [cytoplasm]
   Note: NOTES: added after the Biolog update (PR #149); 2-aminobutanoate_N Source

353. Pyridoxine:NADP+ 4-oxidoreductase (reversible), EC 1.1.1.65
   H+ + NADPH + pyridoxal → NADP(+) + pyridoxine  (cytoplasm)
   Genes: ZYRO0C06468g
   Note: NOTES: added after new annotation (PR #142)

354. (R)-2,3-Dihydroxy-3-methylbutanoate:NADP+ oxidoreductase (isomerizing), EC 1.1.1.86
   NADP(+) + (R)-2,3-dihydroxy-3-methylbutanoate → H+ + NADPH + 3-hydroxy-3-methyl-2-oxobutanoate  (cytoplasm)
   Note: NOTES: metabolites observed in metabolomics data (PR #156)

355. (R)-2,3-Dihydroxy-3-methylbutanoate:NADP+ oxidoreductase (isomerizing) (reversible), EC 1.1.1.86
   H+ + NADPH + 3-hydroxy-3-methyl-2-oxobutanoate → NADP(+) + (R)-2,3-dihydroxy-3-methylbutanoate  (cytoplasm)
   Note: NOTES: metabolites observed in metabolomics data (PR #156)

356. (R)-2,3-dihydroxy-3-methylbutanoate:NADP+ oxidoreductase (isomerizing), EC 1.1.1.383, 1.1.1.86
   NADP(+) + (R)-2,3-dihydroxy-3-methylbutanoate → H+ + NADPH + (2S)-2-acetolactate  (cytoplasm)
   Note: NOTES: metabolites observed in metabolomics data (PR #156)

357. NADPH2:quinone oxidoreductase (reversible), EC 1.6.5.5
   NADP(+) + 2 1,4-benzosemiquinone → H+ + NADPH + 2 quinone  (cytoplasm)
   Genes: C5DPH3_ZYGRC
   Note: NOTES: added after new annotation (PR #142)

358. NADPH2:quinone oxidoreductase, EC 1.6.5.5
   H+ + NADPH + 2 quinone → NADP(+) + 2 1,4-benzosemiquinone  (cytoplasm)
   Genes: C5DPH3_ZYGRC
   Note: NOTES: added after new annotation (PR #142)

359. Fe(II):NADP+ oxidoreductase (reversible), EC 1.16.1.7
   H+ [cytoplasm] + 2 iron(2+) [cytoplasm] + NADP(+) [cytoplasm] → NADPH [cytoplasm] + 2 iron(3+) [extracellular]
   Genes: ZYRO0A01078g or ZYRO0F09086g or C5DZU9_ZYGRC or C5DX18_ZYGRC
   Note: NOTES: added after new annotation (PR #142)

360. Fe(II):NADP+ oxidoreductase, EC 1.16.1.7
   NADPH [cytoplasm] + 2 iron(3+) [extracellular] → H+ [cytoplasm] + 2 iron(2+) [cytoplasm] + NADP(+) [cytoplasm]
   Genes: ZYRO0A01078g or ZYRO0F09086g or C5DZU9_ZYGRC or C5DX18_ZYGRC
   Note: NOTES: added after new annotation (PR #142)

361. iron (II) transport
   iron(2+) [cytoplasm] → iron(2+) [mitochondrion]
   Genes: C5DV20_ZYGRC

362. Fe(II):oxygen oxidoreductase; Fe2+:oxygen oxidoreductase, EC 1.16.3.1
   4 H+ + 4 iron(2+) + oxygen → 2 H2O + 4 iron(3+)  (mitochondrion)
   Genes: C5DPD4_ZYGRC
   Note: NOTES: added after new annotation (PR #142)

363. Fe(II):oxygen oxidoreductase; Fe2+:oxygen oxidoreductase (reversible), EC 1.16.3.1
   2 H2O + 4 iron(3+) → 4 H+ + 4 iron(2+) + oxygen  (mitochondrion)
   Genes: C5DPD4_ZYGRC
   Note: NOTES: added after new annotation (PR #142)

364. Fe(II):NADP+ oxidoreductase (reversible), EC 1.16.1.7
   H+ [cytoplasm] + 2 iron(2+) [cytoplasm] + NADP(+) [cytoplasm] → NADPH [cytoplasm] + 2 iron(3+) [vacuole]
   Genes: C5DZV5_ZYGRC
   Note: NOTES: added after new annotation (PR #142)

365. Fe(II):NADP+ oxidoreductase, EC 1.16.1.7
   NADPH [cytoplasm] + 2 iron(3+) [vacuole] → H+ [cytoplasm] + 2 iron(2+) [cytoplasm] + NADP(+) [cytoplasm]
   Genes: C5DZV5_ZYGRC
   Note: NOTES: added after new annotation (PR #142)

366. Xylitol:NADP+ 4-oxidoreductase (L-xylulose-forming) (reversible), EC 1.1.1.10
   NADP(+) + xylitol → H+ + NADPH + L-xylulose  (cytoplasm)
   Note: NOTES: added after the Biolog update (PR #149); rhea:17025;D-arabinose_C Source

367. Xylitol:NADP+ 4-oxidoreductase (L-xylulose-forming), EC 1.1.1.10
   H+ + NADPH + L-xylulose → NADP(+) + xylitol  (cytoplasm)
   Note: NOTES: added after the Biolog update (PR #149); rhea:17025;D-arabinose_C Source

368. D-glucitol:DP+ oxidoreductase (reversible), EC 1.14.13.-
   D-glucitol + NADP(+) → H+ + L-sorbose + NADPH  (cytoplasm)
   Genes: ZYRO0G22440g or ZYRO0A11902g

369. D-glucitol:DP+ oxidoreductase, EC 1.14.13.-
   H+ + L-sorbose + NADPH → D-glucitol + NADP(+)  (cytoplasm)
   Genes: ZYRO0G22440g or ZYRO0A11902g

370. D-sorbitol transport (reversible)
   D-glucitol [cytoplasm] → D-glucitol [extracellular]
   Genes: ZYRO0G00286g or ZYRO0A06688g or ZYRO0D13310g

371. D-sorbitol transport
   D-glucitol [extracellular] → D-glucitol [cytoplasm]
   Genes: ZYRO0G00286g or ZYRO0A06688g or ZYRO0D13310g

372. L-sorbose transport (reversible)
   L-sorbose [cytoplasm] → L-sorbose [extracellular]
   Genes: ZYRO0G00286g or ZYRO0A06688g or ZYRO0D13310g

373. L-sorbose transport
   L-sorbose [extracellular] → L-sorbose [cytoplasm]
   Genes: ZYRO0G00286g or ZYRO0A06688g or ZYRO0D13310g

374. D-Iditol:NAD+ 2-oxidoreductase (reversible), EC 1.1.1.14
   H+ + L-sorbose + NADH → NAD + L-iditol  (cytoplasm)
   Genes: C5DX64_ZYGRC
   Note: NOTES: added after new annotation (PR #142)

375. D-Iditol:NAD+ 2-oxidoreductase, EC 1.1.1.14
   NAD + L-iditol → H+ + L-sorbose + NADH  (cytoplasm)
   Genes: C5DX64_ZYGRC
   Note: NOTES: added after new annotation (PR #142)

376. xylitol transport (reversible)
   xylitol [cytoplasm] → xylitol [extracellular]
   Genes: ZYRO0G00286g or C5DZW3_ZYGRC or ZYRO0A06688g or ZYRO0D13310g

377. xylitol transport
   xylitol [extracellular] → xylitol [cytoplasm]
   Genes: ZYRO0G00286g or C5DZW3_ZYGRC or ZYRO0A06688g or ZYRO0D13310g

378. 4-hydroxybenzoate formation
   4-hydroxybenzoyl-CoA + H2O → 4-hydroxybenzoate + CoA + H+  (mitochondrion)

379. 4-hydroxybenzoate transport (reversible)
   4-hydroxybenzoate [mitochondrion] → 4-hydroxybenzoate [cytoplasm]

380. 4-hydroxybenzoate transport
   4-hydroxybenzoate [cytoplasm] → 4-hydroxybenzoate [mitochondrion]

381. acyl carrier protein synthase, EC 2.7.8.7
   CoA + H2O → adenosine 3',5'-bismonophosphate + 2 H+ + pantetheine 4'-phosphate  (mitochondrion)
   Genes: C5DXR1_ZYGRC

382. adenosine 3',5'-bisphosphate transport (reversible)
   adenosine 3',5'-bismonophosphate [mitochondrion] → adenosine 3',5'-bismonophosphate [cytoplasm]
   Genes: C5E446_ZYGRC

383. adenosine 3',5'-bisphosphate transport
   adenosine 3',5'-bismonophosphate [cytoplasm] → adenosine 3',5'-bismonophosphate [mitochondrion]
   Genes: C5E446_ZYGRC

384. PAP uniport (reversible)
   adenosine 3',5'-bismonophosphate [cytoplasm] → adenosine 3',5'-bismonophosphate [extracellular]

385. PAP uniport
   adenosine 3',5'-bismonophosphate [extracellular] → adenosine 3',5'-bismonophosphate [cytoplasm]

386. panthetheine-phosphate adenylyltransferase
   ATP + H+ + pantetheine 4'-phosphate → 3'-dephospho-CoA + diphosphate  (mitochondrion)

387. panthetheine 4'-phosphate transport (reversible)
   pantetheine 4'-phosphate [mitochondrion] → pantetheine 4'-phosphate [cytoplasm]

388. panthetheine 4'-phosphate transport
   pantetheine 4'-phosphate [cytoplasm] → pantetheine 4'-phosphate [mitochondrion]

389. glycine C-acetyltransferase
   CoA + L-2-amino-3-oxobutanoate → acetyl-CoA + L-glycine  (cytoplasm)

390. hydrogen peroxide reductase (thioredoxin), EC 1.11.1.15
   hydrogen peroxide + TRX1 → 2 H2O + TRX1 disulphide  (mitochondrion)
   Genes: C5DQV3_ZYGRC and C5DWS5_ZYGRC

391. lactaldehyde dehydrogenase
   (S)-lactaldehyde + H2O + NAD → (S)-lactate + 2 H+ + NADH  (cytoplasm)
   Genes: ZYRO0F18656g or ZYRO0A13574g or ZYRO0F05214g or ZYRO0B00330g or ZYRO0E10362g or ZYRO0G15400g or ZYRO0E10362g or ZYRO0E10362g

392. NADH dehydrogenase, cytosolic/mitochondrial, EC 1.6.5.9
   H+ [cytoplasm] + NADH [cytoplasm] + ubiquinone-6 [mitochondrion] → NAD [cytoplasm] + ubiquinol-6 [mitochondrion]
   Genes: C5DQ31_ZYGRC

393. NADH:ubiquinone oxidoreductase, EC 1.6.5.9
   H+ + NADH + ubiquinone-6 → NAD + ubiquinol-6  (mitochondrion)
   Genes: C5DU94_ZYGRC

394. nucleoside diphosphatase, EC 3.6.1.42
   H2O + UDP → H+ + phosphate + UMP  (Golgi)
   Genes: C5DXI4_ZYGRC

395. UMP transport (reversible)
   UMP [Golgi] → UMP [cytoplasm]
   Note: NOTES: added after Gapfilling (PR #185); MNXR105127

396. UMP transport
   UMP [cytoplasm] → UMP [nucleus]

397. UMP transport (reversible)
   UMP [nucleus] → UMP [cytoplasm]

398. RNA pseudoreaction
   0.0445348 AMP + 0.0432762 CMP + 0.0445348 GMP + 0.0579921 UMP → RNA  (cytoplasm)

399. UMP transport
   UMP [cytoplasm] → UMP [Golgi]
   Note: NOTES: added after Gapfilling (PR #185); MNXR105127

400. UMP transport
   UMP [cytoplasm] → UMP [endoplasmic reticulum]
   Note: NOTES: added after Gapfilling (PR #185); MNXR105127

401. UDP-N-acetyl-D-glucosamine:dolichyl-phosphate N-acetyl-D-glucosamine phosphotransferase (reversible), EC 2.7.8.15
   N-Acetyl-D-glucosaminyldiphosphodolichol + UMP → dolichyl phosphate + UDP-N-acetyl-alpha-D-glucosamine  (endoplasmic reticulum)
   Genes: C5E1K5_ZYGRC
   Note: NOTES: added after new annotation (PR #142)

402. UDP-N-acetyl-D-glucosamine:dolichyl-phosphate N-acetyl-D-glucosamine phosphotransferase, EC 2.7.8.15
   dolichyl phosphate + UDP-N-acetyl-alpha-D-glucosamine → N-Acetyl-D-glucosaminyldiphosphodolichol + UMP  (endoplasmic reticulum)
   Genes: C5E1K5_ZYGRC
   Note: NOTES: added after new annotation (PR #142)